EMBL GEMs Legionella norrlandica LEGN: Fatty Acid Degradation
Organism: Legionella norrlandica LEGN
3 reactions and 4 genes.
The model file names no subsystems; reactions are grouped by the subsystem or pathway that their identifiers have in BiGG, VMH, KEGG or MetaCyc, so a group may be only a fragment of its pathway.

1. Acyl-CoA dehydrogenase (butanoyl-CoA), EC 1.3.99.2
   Crotonoyl-CoA + H+ + NADH -> Butanoyl-CoA + NAD+  (cytosol)
   Genes: WP_035889518.1 or WP_035891084.1

2. Acyl-CoA dehydrogenase (hexanoyl-CoA), EC 1.3.1.44
   H+ + Trans-Hex-2-enoyl-CoA + NADH -> Hexanoyl-CoA (n-C6:0CoA) + NAD+  (cytosol)
   Genes: WP_035889518.1 or WP_035889883.1

3. Fatty acid  CoA ligase  tetradecanoate
   ATP + CoA + Tetradecanoate (n-C14:0) -> AMP + Diphosphate + Tetradecanoyl-CoA (n-C14:0CoA)  (cytosol)
   Genes: WP_035887557.1